Organism: Rattus norvegicus (translated from human by orthology)

Regulation collected from pathway and interaction resources:
1. Colgalt1 activates [this gene product] [SIGNOR; PMID 28428430]
2. Signalling regulators without a cited paper, each activates [this gene product]: A0A0G2QBZ5, Rxra, Rxrg [Wang]
3. Signalling regulators without a cited paper, each inhibits [this gene product]: Nr3c1, Prkab1, Tnf [Wang]
4. Tfap2b represses transcription of [this gene product] [ExTRI, SIGNOR, TRRUST, DoRothEA confidence D; PMID 16954217, 19325541, 20097161, 21345437]
5. Srebf1 (Sterol regulatory element-binding protein 1) induces transcription of [this gene product] [ExTRI, NTNU.Curated; PMID 15037635, 18669923, 19932681]
6. A6HC66 induces transcription of [this gene product] [ExTRI, GEREDB, TFe, DoRothEA confidence A; PMID 18287886, 23255598]
7. Atf3 (Cyclic AMP-dependent transcription factor ATF-3) represses transcription of [this gene product] [ExTRI, GOA; PMID 16644691, 19932681]
8. Creb1 (Cyclic AMP-responsive element-binding protein 1) induces transcription of [this gene product] [ExTRI, NTNU.Curated; PMID 19932681, 23568554]
9. Nr5a2 (Nuclear receptor subfamily 5 group A member 2) induces transcription of [this gene product] [ExTRI, NTNU.Curated; PMID 12829629, 16803864]
10. Ppara (Peroxisome proliferator-activated receptor alpha) induces transcription of [this gene product] [ExTRI, NTNU.Curated; PMID 12829629, 17194889]
11. A0A8I6APA0 induces transcription of [this gene product] [ExTRI, NTNU.Curated; PMID 18584035]
12. Foxo1 (Forkhead box protein O1) induces transcription of [this gene product] [ExTRI, GOA, NTNU.Curated, Pavlidis2021, TFactS; PMID 17090532]
13. Nfatc4 (Nuclear factor of activated T-cells, cytoplasmic 4) represses transcription of [this gene product] [ExTRI, GOA; PMID 16644691]
14. Nr0b2 (Nuclear receptor subfamily 0 group B member 2) induces transcription of [this gene product] [ExTRI, NTNU.Curated; PMID 16803864]
15. Sp1 (Transcription factor Sp1) induces transcription of [this gene product] [ExTRI, RegNetwork, TRED, TRRUST, DoRothEA confidence A; PMID 12378384]
16. Binding partners, no direction known: [this gene product] [BioGRID, HINT; PMID 12021245, 19855092, 31915248]; A0A8I5ZR21 [HINT, HuRI, IntAct; PMID 25910212, 31515488, 32296183]; Syne4 [HINT, HuRI, IntAct; PMID 25910212, 32296183]

Target: A0A3B0IT73
Identifier: A0A3B0IT73